Purine biosynthesis in Symbiobacterium thermophilum IAM 14863

Genome GCF_000009905.1 (Clostridia); 15 of 20 orthologous groups present.

- PurF, Glutamine phosphoribosylpyrophosphate amidotransferase (COG0034; EC 2.4.2.14): STH_RS14205 (WP_242654549.1, 499 aa)
  5-phospho-beta-D-ribosylamine + L-glutamate + diphosphate = 5-phospho-alpha-D-ribose 1-diphosphate + L-glutamine + H2O
- PurD, Phosphoribosylamine-glycine ligase (COG0151; EC 6.3.4.13): STH_RS14180 (WP_011196968.1, 422 aa)
  5-phospho-beta-D-ribosylamine + glycine + ATP = N(1)-(5-phospho-beta-D-ribosyl)glycinamide + ADP + phosphate + H(+)
- PurN, Folate-dependent phosphoribosylglycinamide formyltransferase (COG0299; EC 2.1.2.2): STH_RS14195 (WP_011196971.1, 208 aa)
  N(1)-(5-phospho-beta-D-ribosyl)glycinamide + (6R)-10-formyltetrahydrofolate = N(2)-formyl-N(1)-(5-phospho-beta-D-ribosyl)glycinamide + (6S)-5,6,7,8-tetrahydrofolate + H(+)
- PurL1, Phosphoribosylformylglycinamidine (FGAM) synthase, synthetase domain (COG0046; EC 6.3.5.3): STH_RS14210 (WP_043716096.1, 775 aa)
  N(2)-formyl-N(1)-(5-phospho-beta-D-ribosyl)glycinamide + L-glutamine + ATP + H2O = 2-formamido-N(1)-(5-O-phospho-beta-D-ribosyl)acetamidine + L-glutamate + ADP + phosphate + H(+)
- PurL2, Phosphoribosylformylglycinamidine (FGAM) synthase, glutamine amidotransferase domain (COG0047; EC 6.3.5.3): STH_RS14215 (WP_011196975.1, 235 aa)
  N(2)-formyl-N(1)-(5-phospho-beta-D-ribosyl)glycinamide + L-glutamine + ATP + H2O = 2-formamido-N(1)-(5-O-phospho-beta-D-ribosyl)acetamidine + L-glutamate + ADP + phosphate + H(+)
- PurM, Phosphoribosylaminoimidazole (AIR) synthetase (COG0150; EC 6.3.3.1): STH_RS14200 (WP_011196972.1, 353 aa)
  2-formamido-N(1)-(5-O-phospho-beta-D-ribosyl)acetamidine + ATP = 5-amino-1-(5-phospho-beta-D-ribosyl)imidazole + ADP + phosphate + H(+)
- PurK, Phosphoribosylaminoimidazole carboxylase (NCAIR synthetase) (COG0026; EC 6.3.4.18): STH_RS09095 (WP_011195935.1, 380 aa)
  5-amino-1-(5-phospho-beta-D-ribosyl)imidazole + hydrogencarbonate + ATP = 5-carboxyamino-1-(5-phospho-D-ribosyl)imidazole + ADP + phosphate + 2 H(+)
- PurE, Phosphoribosylcarboxyaminoimidazole (NCAIR) mutase (COG0041; EC 5.4.99.18): STH_RS09090 (WP_011195934.1, 165 aa)
  5-carboxyamino-1-(5-phospho-D-ribosyl)imidazole + H(+) = 5-amino-1-(5-phospho-D-ribosyl)imidazole-4-carboxylate
- PurC, Phosphoribosylaminoimidazole-succinocarboxamide (SAICAR) synthase (COG0152; EC 6.3.2.6): STH_RS14220 (WP_050742308.1, 305 aa), STH_RS14225 (WP_011196977.1, 179 aa)
  5-amino-1-(5-phospho-D-ribosyl)imidazole-4-carboxylate + L-aspartate + ATP = (2S)-2-[5-amino-1-(5-phospho-beta-D-ribosyl)imidazole-4-carboxamido]succinate + ADP + phosphate + 2 H(+)
- PurB, Adenylosuccinate lyase (COG0015; EC 4.3.2.2): STH_RS14230 (WP_011196979.1, 437 aa)
  (1) N(6)-(1,2-dicarboxyethyl)-AMP = fumarate + AMP. (2) (2S)-2-[5-amino-1-(5-phospho-beta-D-ribosyl)imidazole-4-carboxamido]succinate = 5-amino-1-(5-phospho-beta-D-ribosyl)imidazole-4-carboxamide + fumarate
- PurH, Phosphoribosylaminoimidazolecarboxamide formyltransferase (AICAR transformylase) (COG0138; EC 2.1.2.3): STH_RS14185 (WP_043714234.1, 542 aa)
  (6R)-10-formyltetrahydrofolate + 5-amino-1-(5-phospho-beta-D-ribosyl)imidazole-4-carboxamide = 5-formamido-1-(5-phospho-D-ribosyl)imidazole-4-carboxamide + (6S)-5,6,7,8-tetrahydrofolate
- PurA, Adenylosuccinate synthase (COG0104; EC 6.3.4.4): STH_RS16515 (WP_011197425.1, 432 aa)
  IMP + L-aspartate + GTP = N(6)-(1,2-dicarboxyethyl)-AMP + GDP + phosphate + 2 H(+)
- GuaB, IMP dehydrogenase/GMP reductase (COG0516; EC 1.1.1.205): STH_RS14505 (WP_011197033.1, 486 aa)
  IMP + NAD(+) + H2O = XMP + NADH + H(+)
- GuaA1, GMP synthase, glutamine amidotransferase domain (COG0518; EC 6.3.5.2): STH_RS02600 (WP_011194635.1, 513 aa)
  XMP + L-glutamine + ATP + H2O = GMP + L-glutamate + AMP + diphosphate + 2 H(+)
- GuaA2, GMP synthase, PP-ATPase domain/subunit (COG0519; EC 6.3.5.2): STH_RS02600 (WP_011194635.1, 513 aa)
  XMP + L-glutamine + ATP + H2O = GMP + L-glutamate + AMP + diphosphate + 2 H(+)
Not found in this genome: PurT (COG0027), PurU (COG0788), PurS (COG1828), PurP (COG1759), PurO (COG3363)
